Cellular respiration > tricarboxylic acid cycle > succinate dehydrogenase complex > components > membrane-anchor component SDH4
Triticum turgidum, MapMan bin assignment (PLAZA 5.0)

Identifier: 2.3.6.1.4
Parent bin: Cellular respiration > tricarboxylic acid cycle > succinate dehydrogenase complex > components

Genes assigned to this bin (4):
TRITD1Av1G153380, TRITD1Bv1G139830, TRITD3Av1G257600, TRITD3Bv1G250460
